# Tyrosine metabolism - Rhipicephalus microplus (southern cattle tick)
KEGG pathway rmp00350
Organism: Rhipicephalus microplus (southern cattle tick) (Eukaryotes > Animals > other Arthropods > Chelicerates)
The steps and any description are KEGG's general ones. This genome's genes are matched to them by orthology.
Class: Metabolism > Amino acid metabolism

Tyrosine degradation, tyrosine => homogentisate (module M00044, complete in this genome)
1. L-Tyrosine <=> 3-(4-Hydroxyphenyl)pyruvate. L-Tyrosine + 2-Oxoglutarate <=> 3-(4-Hydroxyphenyl)pyruvate + L-Glutamate (R00734, EC 2.6.1.1, 2.6.1.5). Catalysed by tyrosine aminotransferase: Tat (119176326); aspartate aminotransferase, cytoplasmic: Got1 (119175847); aspartate aminotransferase, mitochondrial: Got2 (119174832).
2. 3-(4-Hydroxyphenyl)pyruvate => Homogentisate. 3-(4-Hydroxyphenyl)pyruvate + Oxygen <=> Homogentisate + CO2 (R02521, EC 1.13.11.27). Catalysed by 4-hydroxyphenylpyruvate dioxygenase: Hpd (119179585).
3. Homogentisate => 4-Maleylacetoacetate. Homogentisate + Oxygen <=> 4-Maleylacetoacetate (R02519, EC 1.13.11.5). Catalysed by homogentisate 1,2-dioxygenase: 119174293, 119174294.
4. 4-Maleylacetoacetate <=> 4-Fumarylacetoacetate (R03181, EC 5.2.1.2). Catalysed by maleylacetoacetate isomerase: 119182721, 119186867, 119167199, 119167200, 119167364, 119167412, 119168456.
5. 4-Fumarylacetoacetate => Acetoacetate + Fumarate. Acetoacetate + Fumarate <=> 4-Fumarylacetoacetate + H2O (R01364, EC 3.7.1.2). Catalysed by fumarylacetoacetase: Faa (119172238).

Catecholamine biosynthesis, tyrosine => dopamine => noradrenaline => adrenaline (module M00042, partly present)
1. L-Tyrosine => 3,4-Dihydroxy-L-phenylalanine. Tetrahydrobiopterin + L-Tyrosine + Oxygen <=> 3,4-Dihydroxy-L-phenylalanine + Dihydrobiopterin + H2O (R01815, EC 1.14.16.2). Catalysed by tyrosine 3-monooxygenase: 119184285, ple (119165146).
2. 3,4-Dihydroxy-L-phenylalanine => Dopamine. 3,4-Dihydroxy-L-phenylalanine <=> Dopamine + CO2 (R02080, EC 4.1.1.28). Catalysed by aromatic-L-amino-acid/L-tryptophan decarboxylase: 119161428.
3. Dopamine => L-Noradrenaline. Dopamine + 2 Ascorbate + Oxygen <=> L-Noradrenaline + 2 Monodehydroascorbate + H2O (R02535, EC 1.14.17.1). Catalysed by dopamine beta-monooxygenase: Tbh (119161520).
4. L-Noradrenaline => L-Adrenaline. Reaction R02533. No gene is listed for this step.

Further reactions
* 3,4-Dihydroxyphenylacetaldehyde => 3,4-Dihydroxyphenylacetate. 3,4-Dihydroxyphenylacetaldehyde + NAD+ + H2O <=> 3,4-Dihydroxyphenylacetate + NADH + H+ (R03300, EC 1.2.1.5). Catalysed by aldehyde dehydrogenase (NAD(P)+): Aldh-III (119180935).
* 3,4-Dihydroxyphenylacetaldehyde => 3,4-Dihydroxyphenylacetate. 3,4-Dihydroxyphenylacetaldehyde + NADP+ + H2O <=> 3,4-Dihydroxyphenylacetate + NADPH + H+ (R03302, EC 1.2.1.5). Catalysed by aldehyde dehydrogenase (NAD(P)+): Aldh-III.
* L-Tyrosine => Tyramine. L-Tyrosine <=> Tyramine + CO2 (R00736, EC 4.1.1.28). Catalysed by aromatic-L-amino-acid/L-tryptophan decarboxylase: 119161428.
* Tyramine => 4-Hydroxyphenylacetaldehyde. Tyramine + H2O + Oxygen <=> 4-Hydroxyphenylacetaldehyde + Ammonia + Hydrogen peroxide (R02382, EC 1.4.3.4). Catalysed by monoamine oxidase: 119171853, 119185712, 119186687, 119186993, 119187451.
* 4-Hydroxyphenylacetaldehyde <=> 4-Hydroxyphenylacetate. 4-Hydroxyphenylacetaldehyde + NAD+ + H2O <=> 4-Hydroxyphenylacetate + NADH + H+ (R02695, EC 1.2.1.5). Catalysed by aldehyde dehydrogenase (NAD(P)+): Aldh-III.
* 3-Fumarylpyruvate => Pyruvate + Fumarate. 3-Fumarylpyruvate + H2O <=> Fumarate + Pyruvate (R01085, EC 3.7.1.5). Catalysed by acylpyruvate hydrolase: 119167316.
* 4-Hydroxyphenylacetaldehyde <=> 4-Hydroxyphenylacetate. 4-Hydroxyphenylacetaldehyde + NADP+ + H2O <=> 4-Hydroxyphenylacetate + NADPH + H+ (R02697, EC 1.2.1.5). Catalysed by aldehyde dehydrogenase (NAD(P)+): Aldh-III.
* 3-(4-Hydroxyphenyl)pyruvate <=> 2-Hydroxy-3-(4-hydroxyphenyl)propenoate (R03342, EC 5.3.2.1). Catalysed by phenylpyruvate tautomerase: 119180635.
* Dopamine => 3,4-Dihydroxyphenylacetaldehyde. Dopamine + H2O + Oxygen <=> 3,4-Dihydroxyphenylacetaldehyde + Ammonia + Hydrogen peroxide (R04300, EC 1.4.3.4). Catalysed by monoamine oxidase: 119171853, 119185712, 119186687, 119186993, 119187451.
* 3-Methoxytyramine => 3-Methoxy-4-hydroxyphenylacetaldehyde. 3-Methoxytyramine + H2O + Oxygen <=> 3-Methoxy-4-hydroxyphenylacetaldehyde + Hydrogen peroxide + Ammonia (R04890, EC 1.4.3.4). Catalysed by monoamine oxidase: 119171853, 119185712, 119186687, 119186993, 119187451.
* 3-Methoxy-4-hydroxyphenylacetaldehyde => Homovanillate. 3-Methoxy-4-hydroxyphenylacetaldehyde + NAD+ + H2O <=> Homovanillate + NADH + H+ (R04888, EC 1.2.1.5). Catalysed by aldehyde dehydrogenase (NAD(P)+): Aldh-III.
* 3-Methoxy-4-hydroxyphenylacetaldehyde => Homovanillate. 3-Methoxy-4-hydroxyphenylacetaldehyde + NADP+ + H2O <=> Homovanillate + NADPH + H+ (R04889, EC 1.2.1.5). Catalysed by aldehyde dehydrogenase (NAD(P)+): Aldh-III.
* L-Noradrenaline => 3,4-Dihydroxymandelaldehyde. L-Noradrenaline + H2O + Oxygen <=> 3,4-Dihydroxymandelaldehyde + Ammonia + Hydrogen peroxide (R02532, EC 1.4.3.4). Catalysed by monoamine oxidase: 119171853, 119185712, 119186687, 119186993, 119187451.
* 3,4-Dihydroxymandelaldehyde <=> 3,4-Dihydroxymandelate. 3,4-Dihydroxymandelaldehyde + NAD+ + H2O <=> 3,4-Dihydroxymandelate + NADH + H+ (R04882, EC 1.2.1.5). Catalysed by aldehyde dehydrogenase (NAD(P)+): Aldh-III.
* 3,4-Dihydroxymandelaldehyde <=> 3,4-Dihydroxymandelate. 3,4-Dihydroxymandelaldehyde + NADP+ + H2O <=> 3,4-Dihydroxymandelate + NADPH + H+ (R04883, EC 1.2.1.5). Catalysed by aldehyde dehydrogenase (NAD(P)+): Aldh-III.
* L-Normetanephrine => 3-Methoxy-4-hydroxyphenylglycolaldehyde. L-Normetanephrine + H2O + Oxygen <=> 3-Methoxy-4-hydroxyphenylglycolaldehyde + Ammonia + Hydrogen peroxide (R04893, EC 1.4.3.4). Catalysed by monoamine oxidase: 119171853, 119185712, 119186687, 119186993, 119187451.
* 3-Methoxy-4-hydroxyphenylglycolaldehyde => 3-Methoxy-4-hydroxymandelate. 3-Methoxy-4-hydroxyphenylglycolaldehyde + NAD+ + H2O <=> 3-Methoxy-4-hydroxymandelate + NADH + H+ (R04891, EC 1.2.1.5). Catalysed by aldehyde dehydrogenase (NAD(P)+): Aldh-III.
* 3-Methoxy-4-hydroxyphenylglycolaldehyde => 3-Methoxy-4-hydroxymandelate. 3-Methoxy-4-hydroxyphenylglycolaldehyde + NADP+ + H2O <=> 3-Methoxy-4-hydroxymandelate + NADPH + H+ (R04892, EC 1.2.1.5). Catalysed by aldehyde dehydrogenase (NAD(P)+): Aldh-III.
* L-Adrenaline => 3,4-Dihydroxymandelaldehyde. L-Adrenaline + H2O + Oxygen <=> 3,4-Dihydroxymandelaldehyde + Methylamine + Hydrogen peroxide (R02919, EC 1.4.3.4). Catalysed by monoamine oxidase: 119171853, 119185712, 119186687, 119186993, 119187451.
* L-Metanephrine => 3-Methoxy-4-hydroxyphenylglycolaldehyde. L-Metanephrine + H2O + Oxygen <=> 3-Methoxy-4-hydroxyphenylglycolaldehyde + Hydrogen peroxide + Methylamine (R04894, EC 1.4.3.4). Catalysed by monoamine oxidase: 119171853, 119185712, 119186687, 119186993, 119187451.
* 3,4-Dihydroxyphenylethyleneglycol <=> 3,4-Dihydroxymandelaldehyde. 3,4-Dihydroxyphenylethyleneglycol + NAD+ <=> 3,4-Dihydroxymandelaldehyde + NADH + H+ (R04880, EC 1.1.1.1). Catalysed by S-(hydroxymethyl)glutathione dehydrogenase / alcohol dehydrogenase: Fdh (119161286), 119162091.

Other genes on the map
* 119172270: aromatic-L-amino-acid decarboxylase-like isoform X1 [K22329; EC 4.1.1.25]

Modules complete in this genome
* Tyrosine degradation, tyrosine => homogentisate (M00044)
